Lipoprotein biosynthesis (signal peptide cleavage) in Maribacter spongiicola

Class: Protein modification. Proteins placed by automatic annotation (unreviewed entries).

Other members. Genes: lspA (CLV90_3219, A0A4R7JV76), lspA (CLV90_2506, A0A4R7K6X3)
